One subsystem of KBase model GCF_000591055.1, a genome-scale metabolic model of Natronomonas moolapensis 8.8.11: 5 reactions and 6 genes.
The model file names no subsystems; reactions are grouped by the subsystem or pathway that their identifiers have in BiGG, VMH, KEGG or MetaCyc, so a group may be only a fragment of its pathway.

reaction | equation | compartment | EC | gene rule | PMID
isocitrate glyoxylate-lyase (succinate-forming) | Isocitrate ⇌ Succinate + Glyoxalate | cytosol | 4.1.3.1 | aceA | -
aldehyde dehydrogenase (glyoxylate, NAD) | H2O + NAD + Glyoxalate ⇌ NADH + 2 H+ + Oxalate | cytosol | - | NMLP_RS03525 and NMLP_RS05565 | -
4-hydroxy-2-oxoglutarate glyoxylate-lyase (pyruvate-forming) | 4-Hydroxy-2-oxoglutarate ⇌ Pyruvate + Glyoxalate | cytosol | 4.1.3.16, 4.1.3.42 | NMLP_RS01945 | -
hydrogen-peroxide:hydrogen-peroxide oxidoreductase | 2 H2O2 → 2 H2O + O2 | cytosol | 1.11.1.21, 1.11.1.6 | katG | -
10-Formyltetrahydrofolate amidohydrolase | H2O + 10-Formyltetrahydrofolate → Formate + H+ + Tetrahydrofolate | cytosol | 3.5.1.10 | NMLP_RS03280 | -

Subsystem: Glyoxylate and dicarboxylate metabolism